Organism: Citrus clementina
Source: MapMan bin assignment (PLAZA 5.0)

Genes assigned to this bin (1):
- LOC18038592 (Fanconi anemia group D2 protein)

MapMan bin: Cell cycle organisation > mitosis and meiosis > meiotic recombination > meiotic crossover > class II interference-insensitive crossover pathway > MUS81-independent pathway > meiotic crossover formation factor (FANCD2)
Identifier: 13.3.5.5.2.2.2
Parent bin: Cell cycle organisation > mitosis and meiosis > meiotic recombination > meiotic crossover > class II interference-insensitive crossover pathway > MUS81-independent pathway
